RNA processing > pre-mRNA splicing > spliceosome assembly and disassembly > RNA helicase activities > RNA helicase (Prp28)
Pisum sativum, MapMan bin assignment (PLAZA 5.0)

Identifier: 16.2.7.1.3
Parent bin: RNA processing > pre-mRNA splicing > spliceosome assembly and disassembly > RNA helicase activities

Genes assigned to this bin (1):
- Psat0s4085g0040
